NR4A1: predicted functional interactions
Reactome functional interaction network. Organism: Homo sapiens.

- NR4A1 has a predicted functional interaction (classifier score) with CHD4 (0.91), CSNK2A1 (0.88), LGALS3BP (0.88), MAPK14 (0.92), MTA2 (0.91), MYBBP1A (0.91), NR4A2 (0.92), PELP1 (0.91), SMARCC1 (0.91), SMARCE1 (0.91), TOP2A (0.91), TRIM28 (0.91), ZNF331 (0.90).